# RNA processing > RNA modification > thiolation > CTU1-URM1 pathway > sulfur carrier protein (URM1)

Organism: Triticum aestivum
Source: MapMan bin assignment (PLAZA 5.0)

Genes assigned to this bin (3):
- LOC123093344 (ubiquitin-related modifier 1 homolog)
- LOC123102471 (ubiquitin-related modifier 1 homolog)
- LOC123119703 (ubiquitin-related modifier 1 homolog)

Identifier: 16.5.5.1.2
Parent bin: RNA processing > RNA modification > thiolation > CTU1-URM1 pathway
